Organism: Muntiacus reevesi. Proteins placed by automatic annotation (unreviewed entries).

Sub-pathway: isocitrate from oxaloacetate
Step 1 of 2: citrate synthase (unknown stereospecificity) (EC 2.3.3.16); citrate (Si)-synthase (EC 2.3.3.1). Genes: FD755_009657 (A0A5N3XVU5)
  oxaloacetate + acetyl-CoA + H2O = citrate + CoA + H(+) [RHEA:16845]
Step 2 of 2: aconitate hydratase (EC 4.2.1.3). Genes: FD755_002786 (A0A5J5NB09)
  citrate = D-threo-isocitrate [RHEA:10336]

Sub-pathway: succinyl-CoA from 2-oxoglutarate (dehydrogenase route)
Step 1 of 1: dihydrolipoyllysine-residue succinyltransferase (EC 2.3.1.61). Genes: FD755_013758 (A0A5N3XMX5)
  N(6)-[(R)-dihydrolipoyl]-L-lysyl-[protein] + succinyl-CoA = N(6)-[(R)-S(8)-succinyldihydrolipoyl]-L-lysyl-[protein] + CoA [RHEA:15213]

Sub-pathway: succinate from succinyl-CoA (ligase route)
Step 1 of 1: succinate--CoA ligase (ADP-forming) (EC 6.2.1.5). Genes: SUCLA2 (FD755_015621, A0A5N3XFH5)
  succinate + ATP + CoA = succinyl-CoA + ADP + phosphate [RHEA:17661]
Step 1 of 1: succinate--CoA ligase (ADP-forming) (EC 6.2.1.5); succinate--CoA ligase (GDP-forming) (EC 6.2.1.4). Genes: SUCLG1 (FD755_007492, A0A5J5ML99)
  succinate + ATP + CoA = succinyl-CoA + ADP + phosphate [RHEA:17661]
  GTP + succinate + CoA = succinyl-CoA + GDP + phosphate [RHEA:22120]
Step 1 of 1: succinate--CoA ligase (GDP-forming) (EC 6.2.1.4). Genes: FD755_009817 (A0A5N3XWC5)
  GTP + succinate + CoA = succinyl-CoA + GDP + phosphate [RHEA:22120]

Sub-pathway: fumarate from succinate (eukaryal route)
Step 1 of 1: succinate dehydrogenase (EC 1.3.5.1). Genes: FD755_023598 (A0A5N3VWG3)
  a quinone + succinate = fumarate + a quinol [RHEA:40523]
  (R)-malate + a quinone = enol-oxaloacetate + a quinol [RHEA:79827]
  (S)-malate + a quinone = enol-oxaloacetate + a quinol [RHEA:79831]
Step 1 of 1: succinate dehydrogenase (EC 1.3.5.1). Genes: FD755_018942 (A0A5N3X978)
  a quinone + succinate = fumarate + a quinol [RHEA:40523]
  (S)-malate + a quinone = enol-oxaloacetate + a quinol [RHEA:79831]
  (R)-malate + a quinone = enol-oxaloacetate + a quinol [RHEA:79827]
Step 1 of 1: succinate dehydrogenase (EC 1.3.5.1). Genes: FD755_018781 (A0A5N3X9F5)
  a quinone + succinate = fumarate + a quinol [RHEA:40523]
  (S)-malate + a quinone = enol-oxaloacetate + a quinol [RHEA:79831]
  (R)-malate + a quinone = enol-oxaloacetate + a quinol [RHEA:79827]
  a ubiquinone + succinate = a ubiquinol + fumarate [RHEA:13713]

Sub-pathway: (S)-malate from fumarate
Step 1 of 1: fumarate hydratase (EC 4.2.1.2). Genes: FD755_011545 (A0A5N3XTS7)
  (S)-malate = fumarate + H2O [RHEA:12460]

Not placed at a step:
Other members. Genes: FD755_001013 (A0A5J5N044)

Pathway: tricarboxylic acid cycle (carbohydrate metabolism) in Muntiacus reevesi.
